Pathway: Nucleotide excision repair - Saccharomonospora viridis
KEGG pathway svi03420
Organism: Saccharomonospora viridis (Prokaryotes > Bacteria > Actinomycetota > Saccharomonospora)
Derived from the reference map by orthology, which does not show that the pathway is active here.
Class: Genetic Information Processing > Replication and repair

Nucleotide excision repair (NER) is a mechanism to recognize and repair bulky DNA damage caused by compounds, environmental carcinogens, and exposure to UV-light. In humans hereditary defects in the NER pathway are linked to at least three diseases: xeroderma pigmentosum (XP), Cockayne syndrome (CS), and trichothiodystrophy (TTD). The repair of damaged DNA involves at least 30 polypeptides within two different sub-pathways of NER known as transcription-coupled repair (TCR-NER) and global genome repair (GGR-NER). TCR refers to the expedited repair of lesions located in the actively transcribed strand of genes by RNA polymerase II (RNAP II). In GGR-NER the first step of damage recognition involves XPC-hHR23B complex together with XPE complex (in prokaryotes, uvrAB complex). The following steps of GGR-NER and TCR-NER are similar.

## Genes
Svir_32300: transcription-repair coupling factor Mfd [K03723; EC 5.6.2.4]
Svir_25750: Excinuclease ABC subunit A [K03701]
Svir_25880: Excinuclease ABC subunit B [K03702]
Svir_15780: Excinuclease ABC subunit C [K03703]
Svir_07530: DNA/RNA helicase, superfamily I [K03657; EC 5.6.2.4]
Svir_06810: DNA/RNA helicase, superfamily I [K03657; EC 5.6.2.4]
Svir_04890: ATP-dependent DNA helicase PcrA [K03657; EC 5.6.2.4]
Svir_25960: DNA polymerase I [K02335; EC 2.7.7.7]
Svir_08690: DNA ligase, NAD-dependent [K01972; EC 6.5.1.2]
Svir_34360: DNA/RNA helicase, superfamily II [K10843; EC 5.6.2.4]
